EMBL GEMs Salegentibacter echinorum DSM 24579: Lysine metabolism
Organism: Salegentibacter echinorum DSM 24579
16 reactions and 9 genes.
The model file names no subsystems; reactions are grouped by the subsystem or pathway that their identifiers have in BiGG, VMH, KEGG or MetaCyc, so a group may be only a fragment of its pathway.

- L-Lysine + O2 -> CO2 + H+ + H2O + 5-Aminopentanamide in the cytosol. Lysine oxygenase (EC 1.13.12.2), no gene assigned.
- H2O + 5-Aminopentanamide -> 5-Aminopentanoate + Ammonia in the cytosol. APENTAMAH (EC 3.5.1.30), encoded by WP_072879483.1.
- 2-Oxoglutarate + 5-Aminopentanoate <-> L-Glutamate + 5-Oxopentanoate in the cytosol. 5-aminopentanoate:2-oxoglutarate aminotransferase (EC 2.6.1.48), no gene assigned.
- L-Glutamate + 2 Oxoadipate <-> 2-Oxoglutarate + L 2 Aminoadipate in the cytosol. 2 aminoadipate transaminase (EC 2.6.1.39), no gene assigned.
- H2O + Nicotinamide adenine dinucleotide + 5-Oxopentanoate -> 2 H+ + Nicotinamide adenine dinucleotide - reduced + Glutarate in the cytosol. Glutarate-semialdehyde:NAD+ oxidoreductase (EC 1.2.1.20), encoded by WP_072877657.1 or WP_072879019.1 or WP_072880406.1.
- ATP + Coenzyme A + Glutarate -> ADP + Phosphate + Glutaryl-CoA in the cytosol. Glutaryl-CoA synthetase (EC 6.2.1.6), encoded by WP_072880292.1.
- Flavin adenine dinucleotide oxidized + H+ + Glutaryl-CoA -> Crotonoyl-CoA + CO2 + Flavin adenine dinucleotide reduced in the cytosol. Glutaryl-CoA dehydrogenase (citosol) (EC 1.3.99.7), encoded by WP_072879523.1.
- L-Lysine <-> D-Lysine in the cytosol. Lysine racemase (EC 5.1.1.9), no gene assigned.
- Pyruvate + D-Lysine <-> D-Alanine + 6-Amino-2-oxohexanoate in the cytosol. D Lysinepyruvate aminotransferase, no gene assigned.
- 6-Amino-2-oxohexanoate <-> H2O + Delta1-Piperideine-2-carboxylate in the cytosol. PPD2CSPp spontaneous cyclization reaction, no gene assigned.
- H+ + Nicotinamide adenine dinucleotide phosphate - reduced + Delta1-Piperideine-2-carboxylate -> Nicotinamide adenine dinucleotide phosphate + L-Pipecolate in the cytosol. L PipecolateNADP 2 oxidoreductase (EC 1.5.1.21), no gene assigned.
- O2 + L-Pipecolate -> H+ + Hydrogen peroxide + 2,3,4,5-Tetrahydropyridine-2-carboxylate in the cytosol. L Pipecolateoxygen 1 6 oxidoreductase (EC 1.5.3.7), no gene assigned.
- H+ + H2O + 2,3,4,5-Tetrahydropyridine-2-carboxylate <-> L 2 Aminoadipate 6 semialdehyde in the cytosol. AAPSAS (EC 1.2.1.31, 1.4.1.18), no gene assigned.
- H2O + Nicotinamide adenine dinucleotide + L 2 Aminoadipate 6 semialdehyde -> 2 H+ + Nicotinamide adenine dinucleotide - reduced + L 2 Aminoadipate in the cytosol. L-aminoadipate-semialdehyde dehydrogenase (NADH) (EC 1.2.1.31), encoded by WP_072882045.1.
- H+ + 2 Oxoadipate + Lipoamide -> CO2 + S-Glutaryldihydrolipoamide in the cytosol. 2 Oxoadipatelipoamde 2 oxidoreductase decarboxylating and acceptor succinylating (EC 1.2.4.2), encoded by WP_072877675.1.
- Coenzyme A + S-Glutaryldihydrolipoamide -> Dihydrolipoamide + Glutaryl-CoA in the cytosol. Glutaryl CoAdihydrolipoamide S succinyltransferase (EC 2.3.1.61), encoded by WP_072877673.1.

Genes: WP_072882045.1, WP_072879483.1, WP_072880292.1, WP_072877673.1, WP_072879523.1, WP_072877675.1, WP_072877657.1, WP_072879019.1, WP_072880406.1